L-phenylalanine degradation in Phaetusa simplex

Class: Amino-acid degradation. Proteins placed by automatic annotation (unreviewed entries).

Sub-pathway: acetoacetate and fumarate from L-phenylalanine
Step 1 of 6: phenylalanine 4-monooxygenase (EC 1.14.16.1). Genes: Pah (PHASIM_R13271, A0A7L4AWY9)
  (6R)-L-erythro-5,6,7,8-tetrahydrobiopterin + L-phenylalanine + O2 = (4aS,6R)-4a-hydroxy-L-erythro-5,6,7,8-tetrahydrobiopterin + L-tyrosine [RHEA:20273]
Step 2 of 6: tyrosine transaminase (EC 2.6.1.5); aromatic-amino-acid transaminase (EC 2.6.1.57). Genes: Tat (PHASIM_R07709, A0A7L4B2Z2)
  L-tyrosine + 2-oxoglutarate = 3-(4-hydroxyphenyl)pyruvate + L-glutamate [RHEA:15093]
Step 4 of 6: homogentisate 1,2-dioxygenase (EC 1.13.11.5). Genes: Hgd (PHASIM_R03083, A0A7L4ANQ5)
  homogentisate + O2 = 4-maleylacetoacetate + H(+) [RHEA:15449]
Step 5 of 6: maleylacetoacetate isomerase (EC 5.2.1.2); glutathione transferase (EC 2.5.1.18). Genes: Gstz1 (PHASIM_R12915, A0A7L4ALR0)
  4-maleylacetoacetate = 4-fumarylacetoacetate [RHEA:14817]
  RX + glutathione = an S-substituted glutathione + a halide anion + H(+) [RHEA:16437]
Step 6 of 6: fumarylacetoacetase (EC 3.7.1.2). Genes: Fah (PHASIM_R04604, A0A7L4ATI2)
  4-fumarylacetoacetate + H2O = acetoacetate + fumarate + H(+) [RHEA:10244]
